O-Antigen nucleotide sugar biosynthesis - Bacteroides stercoris
KEGG pathway bste00541
Organism: Bacteroides stercoris (Prokaryotes > Bacteria > Bacteroidota > Bacteroides)
The steps and any description are KEGG's general ones. This genome's genes are matched to them by orthology.
Class: Metabolism > Glycan biosynthesis and metabolism

## CMP-KDO biosynthesis, ribulose-5P => CMP-KDO (module M00063, complete in this genome)
1) D-Ribulose 5-phosphate <=> D-Arabinose 5-phosphate. D-Arabinose 5-phosphate <=> D-Ribulose 5-phosphate (R01530, EC 5.3.1.13). Catalysed by arabinose-5-phosphate isomerase: K6V31_11030.
2) D-Arabinose 5-phosphate => 3-Deoxy-D-manno-octulosonate 8-phosphate. 3-Deoxy-D-manno-octulosonate 8-phosphate + Orthophosphate <=> Phosphoenolpyruvate + D-Arabinose 5-phosphate + H2O (R03254, EC 2.5.1.55). Catalysed by 2-dehydro-3-deoxyphosphooctonate aldolase (KDO 8-P synthase): kdsA (K6V31_14845).
3) 3-Deoxy-D-manno-octulosonate 8-phosphate => 3-Deoxy-D-manno-octulosonate. 3-Deoxy-D-manno-octulosonate 8-phosphate + H2O <=> 3-Deoxy-D-manno-octulosonate + Orthophosphate (R03350, EC 3.1.3.45). Catalysed by 3-deoxy-D-manno-octulosonate 8-phosphate phosphatase (KDO 8-P phosphatase): K6V31_15675.
4) 3-Deoxy-D-manno-octulosonate => CMP-3-deoxy-D-manno-octulosonate. CTP + 3-Deoxy-D-manno-octulosonate <=> Diphosphate + CMP-3-deoxy-D-manno-octulosonate (R03351, EC 2.7.7.38). Catalysed by 3-deoxy-manno-octulosonate cytidylyltransferase (CMP-KDO synthetase): kdsB (K6V31_02490).

## dTDP-L-Rha biosynthesis, Glc-1P => dTDP-L-Rha (module M00793, complete in this genome)
1) D-Glucose 1-phosphate => dTDP-glucose. dTTP + D-Glucose 1-phosphate <=> Diphosphate + dTDP-glucose (R02328, EC 2.7.7.24). Catalysed by glucose-1-phosphate thymidylyltransferase: rfbA (K6V31_07215).
2) dTDP-glucose => dTDP-4-oxo-6-deoxy-D-glucose. dTDP-glucose <=> dTDP-4-oxo-6-deoxy-D-glucose + H2O (R06513, EC 4.2.1.46). Catalysed by dTDP-glucose 4,6-dehydratase: rfbB (K6V31_07210).
3) dTDP-4-oxo-6-deoxy-D-glucose <=> dTDP-4-dehydro-beta-L-rhamnose (R06514, EC 5.1.3.13). Catalysed by dTDP-4-dehydrorhamnose 3,5-epimerase: rfbC (K6V31_03075).
4) dTDP-4-dehydro-beta-L-rhamnose => dTDP-L-rhamnose. dTDP-L-rhamnose + NADP+ <=> dTDP-4-dehydro-beta-L-rhamnose + NADPH + H+ (R02777, EC 1.1.1.133). Catalysed by dTDP-4-dehydrorhamnose reductase: rfbD (K6V31_15535).

## CMP-KDN biosynthesis, Man-6P => CMP-KDN (module M00954, complete in this genome)
1) D-Mannose 6-phosphate => 3-Deoxy-D-glycero-D-galacto-non-2-ulopyranosonate 9-phosphate. Phosphoenolpyruvate + D-Mannose 6-phosphate + H2O <=> 3-Deoxy-D-glycero-D-galacto-non-2-ulopyranosonate 9-phosphate + Orthophosphate (R11439, EC 2.5.1.132). Catalysed by 3-deoxy-D-glycero-D-galacto-nononate 9-phosphate synthase: K6V31_10255.
2) 3-Deoxy-D-glycero-D-galacto-non-2-ulopyranosonate 9-phosphate => 3-Deoxy-D-glycero-D-galacto-non-2-ulopyranosonate. 3-Deoxy-D-glycero-D-galacto-non-2-ulopyranosonate 9-phosphate + H2O <=> 3-Deoxy-D-glycero-D-galacto-non-2-ulopyranosonate + Orthophosphate (R11440, EC 3.1.3.103). Catalysed by 3-deoxy-D-glycero-D-galacto-nononate 9-phosphatase: K6V31_10245.
3) 3-Deoxy-D-glycero-D-galacto-non-2-ulopyranosonate => CMP-3-deoxy-D-glycero-D-galacto-non-2-ulopyranosonate. CTP + 3-Deoxy-D-glycero-D-galacto-non-2-ulopyranosonate <=> Diphosphate + CMP-3-deoxy-D-glycero-D-galacto-non-2-ulopyranosonate (R11441, EC 2.7.7.92). Catalysed by 3-deoxy-D-glycero-D-galacto-nononate cytidylyltransferase: K6V31_10260.

## GDP-L-Fuc biosynthesis, GDP-Man => GDP-L-Fuc (module M01016, complete in this genome)
1) GDP-mannose => GDP-4-dehydro-6-deoxy-D-mannose. GDP-mannose <=> GDP-4-dehydro-6-deoxy-D-mannose + H2O (R00888, EC 4.2.1.47). Catalysed by GDPmannose 4,6-dehydratase: gmd (K6V31_00915).
2) GDP-4-dehydro-6-deoxy-D-mannose => GDP-L-fucose. GDP-L-fucose + NADP+ <=> GDP-4-dehydro-6-deoxy-D-mannose + NADPH + H+ (R05692, EC 1.1.1.271). Catalysed by GDP-L-fucose synthase: K6V31_00910.

## UDP-ManNAcA biosynthesis, UDP-GlcNAc => UDP-ManNAcA (module M01014, complete in this genome)
1) UDP-N-acetyl-alpha-D-glucosamine <=> UDP-N-acetyl-D-mannosamine (R00420, EC 5.1.3.14). Catalysed by UDP-N-acetylglucosamine 2-epimerase (non-hydrolysing): K6V31_01535, wecB (K6V31_12795).
2) UDP-N-acetyl-D-mannosamine => UDP-N-acetyl-D-mannosaminouronate. UDP-N-acetyl-D-mannosamine + 2 NAD+ + H2O <=> UDP-N-acetyl-D-mannosaminouronate + 2 NADH + 2 H+ (R03317, EC 1.1.1.336). Catalysed by UDP-N-acetyl-D-mannosaminuronic acid dehydrogenase: wecC (K6V31_12835).

## UDP-ManNAc3NAcA biosynthesis, UDP-GlcNAc => UDP-ManNAc3NAcA (module M01035, partly present)
1) UDP-N-acetyl-alpha-D-glucosamine => UDP-N-acetyl-2-amino-2-deoxy-D-glucuronate. UDP-N-acetyl-alpha-D-glucosamine + 2 NAD+ + H2O <=> UDP-N-acetyl-2-amino-2-deoxy-D-glucuronate + 2 NADH + 2 H+ (R00421, EC 1.1.1.136). Catalysed by UDP-N-acetyl-D-glucosamine dehydrogenase: K6V31_02355.
2) UDP-N-acetyl-2-amino-2-deoxy-D-glucuronate => UDP-2-acetamido-2-deoxy-alpha-D-ribo-hex-3-uluronate. Reaction R10140. No gene is listed for this step.
3) UDP-2-acetamido-2-deoxy-alpha-D-ribo-hex-3-uluronate => UDP-2-acetamido-3-amino-2,3-dideoxy-alpha-D-glucuronate. UDP-2-acetamido-2-deoxy-alpha-D-ribo-hex-3-uluronate + L-Glutamate <=> UDP-2-acetamido-3-amino-2,3-dideoxy-alpha-D-glucuronate + 2-Oxoglutarate (R10141, EC 2.6.1.98). Catalysed by UDP-2-acetamido-2-deoxy-ribo-hexuluronate aminotransferase: K6V31_02370.
4) UDP-2-acetamido-3-amino-2,3-dideoxy-alpha-D-glucuronate => UDP-2,3-diacetamido-2,3-dideoxy-alpha-D-glucuronate. Acetyl-CoA + UDP-2-acetamido-3-amino-2,3-dideoxy-alpha-D-glucuronate <=> CoA + UDP-2,3-diacetamido-2,3-dideoxy-alpha-D-glucuronate (R10100, EC 2.3.1.201). Catalysed by UDP-2-acetamido-3-amino-2,3-dideoxy-glucuronate N-acetyltransferase: K6V31_02365.
5) UDP-2,3-diacetamido-2,3-dideoxy-alpha-D-glucuronate <=> UDP-2,3-diacetamido-2,3-dideoxy-alpha-D-mannuronate (R09600, EC 5.1.3.23). Catalysed by UDP-GlcNAc3NAcA epimerase: wecB (K6V31_02460).

## Further reactions
- UDP-glucose => UDP-glucuronate. UDP-glucose + H2O + 2 NAD+ <=> UDP-glucuronate + 2 NADH + 2 H+ (R00286, EC 1.1.1.22). Catalysed by UDPglucose 6-dehydrogenase: K6V31_03080.
- D-Mannose 1-phosphate <=> GDP-mannose. GTP + D-Mannose 1-phosphate <=> Diphosphate + GDP-mannose (R00885, EC 2.7.7.13). Catalysed by mannose-1-phosphate guanylyltransferase: K6V31_09610.

## Modules complete in this genome
- CMP-KDO biosynthesis, ribulose-5P => CMP-KDO (M00063)
- dTDP-L-Rha biosynthesis, Glc-1P => dTDP-L-Rha (M00793)
- CMP-KDN biosynthesis, Man-6P => CMP-KDN (M00954)
- GDP-L-Fuc biosynthesis, GDP-Man => GDP-L-Fuc (M01016)
- UDP-ManNAcA biosynthesis, UDP-GlcNAc => UDP-ManNAcA (M01014)
